# Ranbp3l
Organism: Rattus norvegicus (translated from human by orthology)
Identifier: A0A8I5YCF1

Regulation collected from pathway and interaction resources:
1. A0A0G2JSI8 regulates transcription of Ranbp3l [HTRIdb; PMID 20610535]
2. E2f4 regulates transcription of Ranbp3l [HTRIdb; PMID 17531812]
3. Foxp3 regulates transcription of Ranbp3l [HTRIdb; PMID 20554955]